EMBL GEMs Amphritea atlantica DSM 18887: TCA cycle
Organism: Amphritea atlantica DSM 18887
3 reactions and 4 genes.
The model file names no subsystems; reactions are grouped by the subsystem or pathway that their identifiers have in BiGG, VMH, KEGG or MetaCyc, so a group may be only a fragment of its pathway.

1. Pyruvate carboxylase, EC 6.4.1.1
   ATP + Bicarbonate + Pyruvate -> ADP + H+ + Oxaloacetate + Phosphate  (cytosol)
   Genes: WP_091359006.1

2. Pyruvate dehydrogenase (dihydrolipoamide dehydrogenase) reversible, EC 1.8.1.4
   NAD+ + Dihydrolipoamide -> H+ + NADH + Lipoamide  (cytosol)
   Genes: WP_091358066.1 or WP_091358683.1

3. Oxoglutarate dehydrogenase (lipoamide), EC 1.2.4.2
   2-Oxoglutarate + H+ + Lipoamide <-> CO2 + S Succinyldihydrolipoamide  (cytosol)
   Genes: WP_091358061.1